Organism: Charadrius vociferus. Proteins placed by automatic annotation (unreviewed entries).

Member: L-serine-phosphatidylethanolamine phosphatidyltransferase (EC 2.7.8.29). Genes: N301_00440 (A0A0A0B093)
  a 1,2-diacyl-sn-glycero-3-phosphoethanolamine + L-serine = a 1,2-diacyl-sn-glycero-3-phospho-L-serine + ethanolamine [RHEA:27606]
  1-(1Z-octadecenyl)-2-(4Z,7Z,10Z,13Z,16Z,19Z-docosahexaenoyl)-sn-glycero-3-phosphoethanolamine + L-serine = 1-(1Z-octadecenyl)-2-(4Z,7Z,10Z,13Z,16Z,19Z-docosahexaenoyl)-sn-glycero-3-phospho-L-serine + ethanolamine [RHEA:41496]
  1-octadecanoyl-2-(5Z,8Z,11Z,14Z)-eicosatetraenoyl-sn-glycero-3-phosphoethanolamine + L-serine = 1-octadecanoyl-2-(5Z,8Z,11Z,14Z)-eicosatetraenoyl-sn-glycero-3-phosphoserine + ethanolamine [RHEA:41500]
  1-hexadecanoyl-2-(9Z-octadecenoyl)-sn-glycero-3-phosphoethanolamine + L-serine = 1-hexadecanoyl-2-(9Z-octadecenoyl)-sn-glycero-3-phospho-L-serine + ethanolamine [RHEA:41484]
  1-(1Z-octadecenyl)-2-(9Z-octadecenoyl)-sn-glycero-3-phosphoethanolamine + L-serine = 1-(1Z-octadecenyl)-2-(9Z-octadecenoyl)-sn-glycero-3-phospho-L-serine + ethanolamine [RHEA:41600]
  1-octadecanoyl-2-(9Z-octadecenoyl)-sn-glycero-3-phosphoethanolamine + L-serine = 1-octadecanoyl-2-(9Z-octadecenoyl)-sn-glycero-3-phospho-L-serine + ethanolamine [RHEA:40795]
  1-(1Z-octadecenyl)-2-(5Z,8Z,11Z,14Z- eicosatetraenoyl)-sn-glycero-3-phosphoethanolamine + L-serine = 1-(1Z-octadecenyl)-2-(5Z,8Z,11Z,14Z-eicosatetraenoyl)-sn-glycero-3-phospho-L-serine + ethanolamine [RHEA:41604]
  1-octadecanoyl-2-(4Z,7Z,10Z,13Z,16Z,19Z-docosahexaenoyl)-sn-glycero-3-phosphoethanolamine + L-serine = 1-octadecanoyl-2-(4Z,7Z,10Z,13Z,16Z,19Z-docosahexaenoyl)-sn-glycero-3-phosphoserine + ethanolamine [RHEA:41492]
  1-hexadecanoyl-2-(4Z,7Z,10Z,13Z,16Z,19Z-docosahexaenoyl)-sn-glycero-3-phosphoethanolamine + L-serine = 1-hexadecanoyl-2-(4Z,7Z,10Z,13Z,16Z,19Z-docosahexaenoyl)-sn-glycero-3-phosphoserine + ethanolamine [RHEA:41488]
Member: L-serine-phosphatidylethanolamine phosphatidyltransferase (EC 2.7.8.29). Genes: N301_02619 (A0A0A0AXP0)
  a 1,2-diacyl-sn-glycero-3-phosphoethanolamine + L-serine = a 1,2-diacyl-sn-glycero-3-phospho-L-serine + ethanolamine [RHEA:27606]
  a 1,2-diacyl-sn-glycero-3-phosphocholine + L-serine = a 1,2-diacyl-sn-glycero-3-phospho-L-serine + choline [RHEA:45088]

Pathway: phosphatidylserine biosynthesis (phospholipid metabolism) in Charadrius vociferus.
